# One carbon pool by folate - Gordonia rubripertincta
KEGG pathway gru00670
Organism: Gordonia rubripertincta (Prokaryotes > Bacteria > Actinomycetota > Gordonia)
Genes are placed on KEGG's reference pathway by orthology. The organism may not use every step.
Class: Metabolism > Metabolism of cofactors and vitamins

C1-unit interconversion, prokaryotes (module M00140, partly present):
1. Tetrahydrofolate <=> 5,10-Methylenetetrahydrofolate. 5,10-Methylenetetrahydrofolate + Glycine + H2O <=> Tetrahydrofolate + L-Serine (R00945, EC 2.1.2.1). Catalysed by glycine hydroxymethyltransferase: glyA2 (GCWB2_09370), glyA1 (GCWB2_08205).
2. 5,10-Methylenetetrahydrofolate <=> 5,10-Methenyltetrahydrofolate. 5,10-Methylenetetrahydrofolate + NADP+ <=> 5,10-Methenyltetrahydrofolate + NADPH (R01220, EC 1.5.1.5). Catalysed by methylenetetrahydrofolate dehydrogenase (NADP+) / methenyltetrahydrofolate cyclohydrolase: folD (GCWB2_08605).
3. 5,10-Methenyltetrahydrofolate <=> 10-Formyltetrahydrofolate. 5,10-Methenyltetrahydrofolate + H2O <=> 10-Formyltetrahydrofolate + H+ (R01655, EC 3.5.4.9). Catalysed by methylenetetrahydrofolate dehydrogenase (NADP+) / methenyltetrahydrofolate cyclohydrolase: folD.
4. 10-Formyltetrahydrofolate <=> Tetrahydrofolate. Reaction R00943. No gene is listed for this step.

Further reactions:
  5-Methyltetrahydrofolate <=> Tetrahydrofolate. 5-Methyltetrahydrofolate + L-Homocysteine <=> Tetrahydrofolate + L-Methionine (R00946, EC 2.1.1.13). Catalysed by 5-methyltetrahydrofolate--homocysteine methyltransferase: metH (GCWB2_13115).
  Tetrahydrofolate <=> 5,10-Methylenetetrahydrofolate. [Protein]-S8-aminomethyldihydrolipoyllysine + Tetrahydrofolate <=> Dihydrolipoylprotein + 5,10-Methylenetetrahydrofolate + Ammonia (R04125, EC 2.1.2.10). Catalysed by glycine cleavage system T protein (aminomethyltransferase): gcvT (GCWB2_15925).
  5,10-Methylenetetrahydrofolate <=> Dihydrofolate. dUMP + 5,10-Methylenetetrahydrofolate <=> Dihydrofolate + dTMP (R02101, EC 2.1.1.45). Catalysed by thymidylate synthase: thyA (GCWB2_14405).
  Dihydrofolate <=> Tetrahydrofolate. Tetrahydrofolate + NAD+ <=> Dihydrofolate + NADH + H+ (R00936, EC 1.5.1.3). Catalysed by dihydrofolate reductase: folA2 (GCWB2_14400).
  Dihydrofolate <=> Tetrahydrofolate. Tetrahydrofolate + NADP+ <=> Dihydrofolate + NADPH + H+ (R00939, EC 1.5.1.3). Catalysed by dihydrofolate reductase: folA2.
  5,10-Methylenetetrahydrofolate <=> Tetrahydrofolate. 5,10-Methylenetetrahydrofolate + dUMP + NADPH + H+ <=> Tetrahydrofolate + dTMP + NADP+ (R06613, EC 2.1.1.148). Catalysed by thymidylate synthase (FAD): thyX (GCWB2_14380).
  5,10-Methylenetetrahydrofolate => 5-Methyltetrahydrofolate. 5-Methyltetrahydrofolate + NAD+ <=> 5,10-Methylenetetrahydrofolate + NADH + H+ (R07168, EC 1.5.1.54). Catalysed by methylenetetrahydrofolate reductase (NADH): metF (GCWB2_15715).
  5,10-Methenyltetrahydrofolate => Folinic acid. Folinic acid <=> 5,10-Methenyltetrahydrofolate + H2O (R02300, EC 2.1.2.10). Catalysed by glycine cleavage system T protein (aminomethyltransferase): gcvT.
  Folinic acid => 5,10-Methenyltetrahydrofolate. ATP + Folinic acid + H+ <=> ADP + Orthophosphate + 5,10-Methenyltetrahydrofolate (R02301, EC 6.3.3.2). Catalysed by 5-formyltetrahydrofolate cyclo-ligase: GCWB2_07220.
  5,10-Methenyltetrahydrofolate => Tetrahydrofolate. 5'-Phosphoribosylglycinamide + 5,10-Methenyltetrahydrofolate + H2O <=> 5'-Phosphoribosyl-N-formylglycinamide + Tetrahydrofolate (R04326, EC 2.1.2.2). Catalysed by phosphoribosylglycinamide formyltransferase 1: purN (GCWB2_07000).
  10-Formyltetrahydrofolate => Tetrahydrofolate. 10-Formyltetrahydrofolate + H2O <=> Formate + Tetrahydrofolate (R00944, EC 3.5.1.10). Catalysed by formyltetrahydrofolate deformylase: purU (GCWB2_03670).
  10-Formyltetrahydrofolate => Tetrahydrofolate. L-Methionyl-tRNA + 10-Formyltetrahydrofolate <=> Tetrahydrofolate + N-Formylmethionyl-tRNA (R03940, EC 2.1.2.9). Catalysed by methionyl-tRNA formyltransferase: fmt (GCWB2_13590).
  10-Formyltetrahydrofolate <=> Tetrahydrofolate. 10-Formyltetrahydrofolate + 5'-Phosphoribosylglycinamide <=> Tetrahydrofolate + 5'-Phosphoribosyl-N-formylglycinamide (R04325, EC 2.1.2.2). Catalysed by phosphoribosylglycinamide formyltransferase 1: purN.
  10-Formyltetrahydrofolate <=> Tetrahydrofolate. 10-Formyltetrahydrofolate + 1-(5'-Phosphoribosyl)-5-amino-4-imidazolecarboxamide <=> Tetrahydrofolate + 1-(5'-Phosphoribosyl)-5-formamido-4-imidazolecarboxamide (R04560, EC 2.1.2.3). Catalysed by phosphoribosylaminoimidazolecarboxamide formyltransferase / IMP cyclohydrolase: purH (GCWB2_07005).
  Folate => Tetrahydrofolate. Tetrahydrofolate + 2 NAD+ <=> Folate + 2 NADH + 2 H+ (R00937, EC 1.5.1.3). Catalysed by dihydrofolate reductase: folA2.
  Folate => Tetrahydrofolate. Tetrahydrofolate + 2 NADP+ <=> Folate + 2 NADPH + 2 H+ (R00940, EC 1.5.1.3). Catalysed by dihydrofolate reductase: folA2.
  Folate <=> Dihydrofolate. Dihydrofolate + NAD+ <=> Folate + NADH + H+ (R02235, EC 1.5.1.3). Catalysed by dihydrofolate reductase: folA2.
  Folate <=> Dihydrofolate. Dihydrofolate + NADP+ <=> Folate + NADPH + H+ (R02236, EC 1.5.1.3). Catalysed by dihydrofolate reductase: folA2.

Modules complete in this genome:
  Tetrahydrofolate biosynthesis, GTP => THF (M00126)
  Methionine degradation (M00035)
  Betaine biosynthesis, choline => betaine (M00555)
  Glycine cleavage system (M00621)
